Pyridoxal 5'-phosphate salvage in Maudiozyma saulgeensis

Class: Cofactor metabolism. Proteins placed by automatic annotation (unreviewed entries).

Sub-pathway: pyridoxal 5'-phosphate from pyridoxine 5'-phosphate
Step 1 of 1: pyridoxal 5'-phosphate synthase (EC 1.4.3.5). Genes: KASA_0N02618G (A0A1X7R3Q2)
  pyridoxine 5'-phosphate + O2 = pyridoxal 5'-phosphate + H2O2 [RHEA:15149]
  pyridoxamine 5'-phosphate + O2 + H2O = pyridoxal 5'-phosphate + H2O2 + NH4(+) [RHEA:15817]

Not placed at a step:
Other members. Genes: KASA_0K00704G (A0A1X7R732)
